MapMan bin: Protein modification > phosphorylation > protein serine/threonine phosphatase superfamily > PPP Fe-Zn-dependent phosphatase families > PP2A-class  phosphatase complexes
Species: Amborella trichopoda
Database: MapMan bin assignment (PLAZA 5.0)
Identifier: 18.4.25.1.2
Parent bin: Protein modification > phosphorylation > protein serine/threonine phosphatase superfamily > PPP Fe-Zn-dependent phosphatase families
Child terms with annotated genes: Protein modification > phosphorylation > protein serine/threonine phosphatase superfamily > PPP Fe-Zn-dependent phosphatase families > PP2A-class  phosphatase complexes > scaffold component A (2); Protein modification > phosphorylation > protein serine/threonine phosphatase superfamily > PPP Fe-Zn-dependent phosphatase families > PP2A-class  phosphatase complexes > regulatory component B (3); Protein modification > phosphorylation > protein serine/threonine phosphatase superfamily > PPP Fe-Zn-dependent phosphatase families > PP2A-class  phosphatase complexes > regulatory component B1 (5); Protein modification > phosphorylation > protein serine/threonine phosphatase superfamily > PPP Fe-Zn-dependent phosphatase families > PP2A-class  phosphatase complexes > regulatory component B2 (1); Protein modification > phosphorylation > protein serine/threonine phosphatase superfamily > PPP Fe-Zn-dependent phosphatase families > PP2A-class  phosphatase complexes > catalytic component C (2)

Protein modification > phosphorylation > protein serine/threonine phosphatase superfamily > PPP Fe-Zn-dependent phosphatase families > PP2A-class  phosphatase complexes > scaffold component A (2):
- ATR0829G168
- ATR0580G331

Protein modification > phosphorylation > protein serine/threonine phosphatase superfamily > PPP Fe-Zn-dependent phosphatase families > PP2A-class  phosphatase complexes > regulatory component B (3):
- ATR1152G106
- ATR0789G096
- ATR0225G031

Protein modification > phosphorylation > protein serine/threonine phosphatase superfamily > PPP Fe-Zn-dependent phosphatase families > PP2A-class  phosphatase complexes > regulatory component B1 (5):
ATR0815G044, ATR0665G385, ATR0661G134, ATR0087G005, ATR0824G098

Protein modification > phosphorylation > protein serine/threonine phosphatase superfamily > PPP Fe-Zn-dependent phosphatase families > PP2A-class  phosphatase complexes > regulatory component B2 (1):
- ATR0736G054

Protein modification > phosphorylation > protein serine/threonine phosphatase superfamily > PPP Fe-Zn-dependent phosphatase families > PP2A-class  phosphatase complexes > catalytic component C (2):
ATR0001G018, ATR0051G041
